Glycerolipid metabolism in Kaistia granuli DSM 23481 Ko04
Subsystem of EMBL GEMs Kaistia granuli DSM 23481 Ko04, a genome-scale metabolic model of Kaistia granuli DSM 23481 Ko04. It holds 3 reactions and 4 genes.
The model file names no subsystems; reactions are grouped by the subsystem or pathway that their identifiers have in BiGG, VMH, KEGG or MetaCyc, so a group may be only a fragment of its pathway.

1. Alcohol dehydrogenase  glycerol  NADP (ALCD19y), EC 1.1.1.72
   D-Glyceraldehyde + H+ + NADPH -> Glycerol + NADP+  (cytosol)
   Genes: WP_018183287.1 or WP_018184731.1

2. Dihydroxyacetone kinase (DHAK), EC 2.7.1.29
   ATP + Dihydroxyacetone -> ADP + Dihydroxyacetone phosphate + H+  (cytosol)
   Genes: WP_018184861.1

3. D-Glyceraldehyde dehydrogenase (GLYALDDr), EC 1.2.1.3
   D-Glyceraldehyde + H2O + NAD+ -> (R)-Glycerate + 2 H+ + NADH  (cytosol)
   Genes: WP_018184859.1